One subsystem of EMBL GEMs Psychroserpens mesophilus JCM 13413, a genome-scale metabolic model of Psychroserpens mesophilus JCM 13413: 54 reactions and 22 genes.
The model file names no subsystems; reactions are grouped by the subsystem or pathway that their identifiers have in BiGG, VMH, KEGG or MetaCyc, so a group may be only a fragment of its pathway.

1. 3-deoxy -D-manno-octulosonic -acid 8-phosphate synthase, EC 2.5.1.55
   D-Arabinose 5-phosphate + H2O + Phosphoenolpyruvate -> 3-Deoxy-D-manno-octulosonate 8-phosphate + Phosphate  (cytosol)
   Genes: WP_040251542.1

2. 3-deoxy-manno-octulosonate-8-phosphatase, EC 3.1.3.45
   H2O + 3-Deoxy-D-manno-octulosonate 8-phosphate -> 3-Deoxy-D-manno-2-octulosonate + Phosphate  (cytosol)
   Genes: WP_040254345.1

3. 3-deoxy-manno-octulosonate cytidylyltransferase, EC 2.7.7.38
   CTP + 3-Deoxy-D-manno-2-octulosonate -> CMP-3-deoxy-D-manno-octulosonate + Diphosphate  (cytosol)
   Genes: WP_040254580.1

4. 3-deoxy-D-manno-octulosonic acid transferase, EC 2.4.99.12
   CMP-3-deoxy-D-manno-octulosonate + 2,3,2'3'-Tetrakis(beta-hydroxymyristoyl)-D-glucosaminyl-1,6-beta-D-glucosamine 1,4'-bisphosphate -> CMP + H+ + KDO-lipid IV(A)  (cytosol)
   Genes: WP_052461017.1

5. 3-deoxy-D-manno-octulosonic acid transferase, EC 2.4.99.13
   CMP-3-deoxy-D-manno-octulosonate + KDO-lipid IV(A) -> CMP + H+ + KDO(2)-lipid IV(A)  (cytosol)
   Genes: WP_052461017.1

6. Endotoxin Synthesis (lauroyl transferase), EC 2.3.1.241
   Dodecanoyl-ACP (n-C12:0ACP) + KDO(2)-lipid IV(A) -> Acyl carrier protein + KDO(2)-lipid IV(A) with laurate  (cytosol)
   Genes: WP_040249569.1

7. UDP-N-acetylglucosamine acyltransferase, EC 2.3.1.129
   (R)-3-Hydroxytetradecanoyl-[acyl-carrier protein] + UDP-N-acetyl-D-glucosamine <-> Acyl carrier protein + UDP-3-O-(3-hydroxytetradecanoyl)-N-acetylglucosamine  (cytosol)
   Genes: WP_040248879.1 or (WP_008269813.1 and WP_040248879.1)

8. UDP-2-N-acetylglucose-2,3-diamine acyltransferase
   (R)-3-Hydroxytetradecanoyl-[acyl-carrier protein] + UDP-2-N-acetylglucose-2,3-diamine <-> Acyl carrier protein + H+ + UDP-3-N-(3-hydroxytetradecanoyl)-2-N-acetylglucosediamine  (cytosol)
   Genes: WP_040248879.1

9. UDP-3-N-2-N-acetylglucosediamine deacetylase
   H2O + UDP-3-N-(3-hydroxytetradecanoyl)-2-N-acetylglucosediamine -> Acetate + UDP-3-N-(3-hydroxytetradecanoyl)-glucose-2,3-diamine  (cytosol)

10. UDP-3-N-(3-hydroxymyristoyl)glucosediamine 2-N-acyltransferase
   (R)-3-Hydroxytetradecanoyl-[acyl-carrier protein] + UDP-3-N-(3-hydroxytetradecanoyl)-glucose-2,3-diamine -> Acyl carrier protein + H+ + UDP-2,3-bis(3-hydroxytetradecanoyl)glucosediamine  (cytosol)
   Genes: WP_040248875.1

11. Lipid A disaccaride synthase (glucosediaminyl)
   2,3-Bis(3-hydroxytetradecanoyl)-beta-D-glucosediamine 1-phosphate + UDP-2,3-bis(3-hydroxytetradecanoyl)glucosediamine -> H+ + UDP + Lipid A Disaccharide (glucosediaminyl)  (cytosol)
   Genes: WP_040247545.1

12. Tetraacyldisaccharide 4'kinase (glucosediaminyl)
   ATP + Lipid A Disaccharide (glucosediaminyl) -> ADP + H+ + 2,3,2'3'-Tetrakis(beta-hydroxymyristoyl)-D-glucosaminyl-1,6-beta-D-glucosediaminyl 1,4'-bisphosphate  (cytosol)
   Genes: WP_040248757.1

13. 3-deoxy-D-manno-octulosonic acid transferase (glucosediaminyl)
   CMP-3-deoxy-D-manno-octulosonate + 2,3,2'3'-Tetrakis(beta-hydroxymyristoyl)-D-glucosaminyl-1,6-beta-D-glucosediaminyl 1,4'-bisphosphate -> CMP + H+ + KDO-lipid IV(A) (glucosediaminyl)  (cytosol)
   Genes: WP_052461017.1

14. 3-deoxy-D-manno-octulosonic acid transferase (glucosediaminyl)
   CMP-3-deoxy-D-manno-octulosonate + KDO-lipid IV(A) (glucosediaminyl) -> CMP + H+ + KDO(2)-lipid IV(A) (glucosediaminyl)  (cytosol)
   Genes: WP_052461017.1

15. Endotoxin Synthesis (lauroyl transferase) (glucosediaminyl)
   Dodecanoyl-ACP (n-C12:0ACP) + KDO(2)-lipid IV(A) (glucosediaminyl) -> Acyl carrier protein + KDO(2)-lipid IV(A) with laurate (glucosediaminyl)  (cytosol)

16. Endotoxin Synthesis (myristoyl transferase) (glucosediaminyl)
   Myristoyl-ACP (n-C14:0ACP) + KDO(2)-lipid IV(A) with laurate (glucosediaminyl) -> Acyl carrier protein + KDO(2)-lipid (A) (glucosediaminyl)  (cytosol)

17. Heptosyltransferase I (LPS core synthesis) (glucosediaminyl)
   ADP-L-glycero-D-manno-heptose + KDO(2)-lipid (A) (glucosediaminyl) -> ADP + H+ + Heptosyl-kdo2-lipidA (glucosediaminyl)  (cytosol)

18. Heptosyltransferase II (LPS core synthesis) (glucosediaminyl)
   ADP-L-glycero-D-manno-heptose + Heptosyl-kdo2-lipidA (glucosediaminyl) -> ADP + H+ + Heptosyl-heptosyl-kdo2-lipidA (glucosediaminyl)  (cytosol)
   Genes: WP_040252933.1

19. Glucosyltransferase (LPS core synthesis) (glucosediamine) (glucosyl-(1->4Hep1)-heptosyl-(1->3)-heptosyl-(1->5)-kdo2-lipidA)
   UDPglucose + Heptosyl-heptosyl-kdo2-lipidA (glucosediaminyl) -> H+ + UDP + Glucosyl-heptosyl-heptosyl-kdo2-lipidA (glucosediamine)  (cytosol)
   Genes: WP_040250448.1

20. Heptosyltransferase (LPS core synthesis) (glucosediamine) (heptosyl-(1->3Hep2)-glucosyl-(1->4Hep1)-heptosyl-(1->3)-heptosyl-(1->5)-kdo2-lipidA)
   ADP-L-glycero-D-manno-heptose + Glucosyl-heptosyl-heptosyl-kdo2-lipidA (glucosediamine) -> ADP + H+ + Heptosyl-glucosyl-heptosyl-heptosyl-kdo2-lipidA (glucosediamine)  (cytosol)
   Genes: WP_040251739.1

21. Geobacter metallireucens modelified lipid A transport via ABC system (periplasm)
   ATP [cytosol] + H2O [cytosol] + Heptosyl-glucosyl-heptosyl-heptosyl-kdo2-lipidA (glucosediamine) [cytosol] -> ADP [cytosol] + H+ [cytosol] + Phosphate [cytosol] + Heptosyl-glucosyl-heptosyl-heptosyl-kdo2-lipidA (glucosediamine) [periplasm]
   Genes: WP_040253486.1

22. 4-amino-4-deoxy-L-arabinotransferase (LPS lipid A modification, periplasmic face of membrane))
   Undecaprenyl phosphate-4-amino-4-deoxy-L-arabinose + Heptosyl-glucosyl-heptosyl-heptosyl-kdo2-lipidA (glucosediamine) -> Undecaprenyl phosphate + 4-Amino-4-deoxy-L-arabinose modified core oligosaccharide lipid A (G. metallireducens, variant 2)  (periplasm)

23. G. metallireducens core lipid A transport via ABC system (periplasm to extracellular)
   ATP [cytosol] + H2O [cytosol] + 4-Amino-4-deoxy-L-arabinose modified core oligosaccharide lipid A (G. metallireducens, variant 2) [periplasm] -> ADP [cytosol] + H+ [cytosol] + Phosphate [cytosol] + 4-Amino-4-deoxy-L-arabinose modified core oligosaccharide lipid A (G. metallireducens, variant 2) [extracellular space]

24. Undecaprenyl phosphate transport (cytoplasm to periplasm)
   Undecaprenyl phosphate [periplasm] -> Undecaprenyl phosphate [cytosol]

25. Galactosyltransferase LPS O antigen biosynthesis
   Undecaprenyl phosphate + UDPgalactose -> UMP + Undecaprenyl-diphosphate-galactose  (cytosol)

26. Rhamnosyl transferase LPS O antigen biosynthesis
   DTDP-L-rhamnose + Undecaprenyl-diphosphate-galactose -> DTDP + H+ + Undecaprenyl-diphosphate-galactose-rhamnose  (cytosol)

27. Mannosyl transferase LPS O antigen biosynthesis
   GDP-D-mannose + Undecaprenyl-diphosphate-galactose-rhamnose -> GDP + H+ + Undecaprenyl-diphosphate-galactose-rhamnose-mannose  (cytosol)

28. Abequosyl transferase LPS O antigen biosynthesis
   Undecaprenyl-diphosphate-galactose-rhamnose-mannose + CDP-abequose -> CDP + H+ + Undecaprenyl diphosphate galactose-rhamnose-mannose-abequose  (cytosol)

29. UDP-N-2,N-3-di-(3-hydroxyacyl)glucosediamine pyrophosphatase
   H2O + UDP-2,3-bis(3-hydroxytetradecanoyl)glucosediamine -> 2 H+ + UMP + 2,3-Bis(3-hydroxytetradecanoyl)-beta-D-glucosediamine 1-phosphate  (cytosol)
   Genes: WP_040253014.1

30. UDP-3-O-acetylglucosamine deacetylase, EC 3.5.1.108
   H2O + UDP-3-O-(3-hydroxytetradecanoyl)-N-acetylglucosamine -> Acetate + UDP-3-O-(3-hydroxytetradecanoyl)-D-glucosamine  (cytosol)
   Genes: WP_040248876.1

31. UDP-3-O-(3-hydroxymyristoyl)glucosamine acyltransferase, EC 2.3.1.191
   (R)-3-Hydroxytetradecanoyl-[acyl-carrier protein] + UDP-3-O-(3-hydroxytetradecanoyl)-D-glucosamine -> Acyl carrier protein + H+ + UDP-2,3-bis(3-hydroxytetradecanoyl)glucosamine  (cytosol)
   Genes: WP_040248875.1 or WP_040248885.1

32. Lipid A disaccaride synthase, EC 2.4.1.182
   2,3-Bis(3-hydroxytetradecanoyl)-beta-D-glucosaminyl 1-phosphate + UDP-2,3-bis(3-hydroxytetradecanoyl)glucosamine -> H+ + Lipid A Disaccharide + UDP  (cytosol)
   Genes: WP_040247545.1

33. Tetraacyldisaccharide 4'kinase, EC 2.7.1.130
   ATP + Lipid A Disaccharide -> ADP + H+ + 2,3,2'3'-Tetrakis(beta-hydroxymyristoyl)-D-glucosaminyl-1,6-beta-D-glucosamine 1,4'-bisphosphate  (cytosol)
   Genes: WP_040248757.1

34. UDP-sugar hydrolase, EC 3.6.1.54
   H2O + UDP-2,3-bis(3-hydroxytetradecanoyl)glucosamine -> 2 H+ + 2,3-Bis(3-hydroxytetradecanoyl)-beta-D-glucosaminyl 1-phosphate + UMP  (cytosol)
   Genes: WP_040253014.1

35. Endotoxin Synthesis (myristoyl transferase), EC 2.3.1.243
   KDO(2)-lipid IV(A) with laurate + Myristoyl-ACP (n-C14:0ACP) -> Acyl carrier protein + KDO(2)-lipid (A)  (cytosol)

36. Heptosyltransferase I (LPS core synthesis), EC 2.4
   ADP-L-glycero-D-manno-heptose + KDO(2)-lipid (A) -> ADP + H+ + Heptosyl-kdo2-lipidA  (cytosol)
   Genes: WP_040251739.1

37. Heptosyltransferase II (LPS core synthesis), EC 2
   ADP-L-glycero-D-manno-heptose + Heptosyl-kdo2-lipidA -> ADP + H+ + Heptosyl-heptosyl-kdo2-lipidA  (cytosol)
   Genes: WP_040252933.1

38. Glucosyltransferase (LPS core synthesis) (glucosyl-(1->4Hep1)-heptosyl-(1->3)-heptosyl-(1->5)-kdo2-lipidA)
   Heptosyl-heptosyl-kdo2-lipidA + UDPglucose -> H+ + UDP + Glucosyl-heptosyl-heptosyl-kdo2-lipidA  (cytosol)
   Genes: WP_040250448.1

39. Heptosyltransferase (LPS core synthesis) (heptosyl-(1->3Hep2)-glucosyl-(1->4Hep1)-heptosyl-(1->3)-heptosyl-(1->5)-kdo2-lipidA)
   ADP-L-glycero-D-manno-heptose + Glucosyl-heptosyl-heptosyl-kdo2-lipidA -> ADP + H+ + Heptosyl-glucosyl-heptosyl-heptosyl-kdo2-lipidA  (cytosol)
   Genes: WP_040251739.1

40. Geobacter metallireucens modelified lipid A transport via ABC system (periplasm)
   ATP [cytosol] + H2O [cytosol] + Heptosyl-glucosyl-heptosyl-heptosyl-kdo2-lipidA [cytosol] -> ADP [cytosol] + H+ [cytosol] + Phosphate [cytosol] + Heptosyl-glucosyl-heptosyl-heptosyl-kdo2-lipidA [periplasm]
   Genes: WP_040253486.1

41. 4-amino-4-deoxy-L-arabinotransferase (LPS lipid A modification, periplasmic face of membrane))
   Undecaprenyl phosphate-4-amino-4-deoxy-L-arabinose + Heptosyl-glucosyl-heptosyl-heptosyl-kdo2-lipidA -> Undecaprenyl phosphate + 4-Amino-4-deoxy-L-arabinose modified core oligosaccharide lipid A (G. metallireducens, variant 1)  (periplasm)

42. G. metallireducens core lipid A transport via ABC system (periplasm to extracellular)
   ATP [cytosol] + H2O [cytosol] + 4-Amino-4-deoxy-L-arabinose modified core oligosaccharide lipid A (G. metallireducens, variant 1) [periplasm] -> ADP [cytosol] + H+ [cytosol] + Phosphate [cytosol] + 4-Amino-4-deoxy-L-arabinose modified core oligosaccharide lipid A (G. metallireducens, variant 1) [extracellular space]

43. Lipid A transport via ABC system (periplasm)
   ATP [cytosol] + H2O [cytosol] + KDO(2)-lipid (A) [cytosol] -> ADP [cytosol] + H+ [cytosol] + Phosphate [cytosol] + KDO(2)-lipid (A) [periplasm]
   Genes: WP_040253486.1 or WP_040254198.1

44. Lipid A transport via vector (periplasm to extracellular)
   KDO(2)-lipid (A) [periplasm] -> KDO(2)-lipid (A) [extracellular space]

45. Sedoheptulose 7-phosphate isomerase, EC 5.3.1.28
   Sedoheptulose 7-phosphate -> D-Glycero-D-manno-heptose 7-phosphate  (cytosol)

46. D-glycero-D-manno-heptose 7-phosphate kinase
   ATP + D-Glycero-D-manno-heptose 7-phosphate -> ADP + D-Glycero-D-manno-heptose 1,7-bisphosphate + H+  (cytosol)

47. D-glycero-D-manno-heptose 1,7-bisphosphate phosphatase
   D-Glycero-D-manno-heptose 1,7-bisphosphate + H2O -> D-Glycero-D-manno-heptose 1-phosphate + Phosphate  (cytosol)

48. D-glycero-D-manno-hepose 1-phosphate adenyltransferase, EC 2.7.7.70
   ATP + D-Glycero-D-manno-heptose 1-phosphate + H+ -> ADP-D-glycero-D-manno-heptose + Diphosphate  (cytosol)

49. ADP-D-glycero-D-manno-heptose epimerase, EC 5.1.3.20
   ADP-D-glycero-D-manno-heptose -> ADP-L-glycero-D-manno-heptose  (cytosol)

50. UDP-N-acetylglucosamine 3-dehydrogenase, NAD-dependent
   Nicotinamide adenine dinucleotide + UDP-N-acetyl-D-glucosamine <-> H+ + Nicotinamide adenine dinucleotide - reduced + UDP-2-acetamido-2-deoxy-alpha-D-ribo-hexopyranos-3-ulose  (cytosol)
   Genes: WP_040253757.1

51. UDP-2-acetamido-2-deoxy-alpha-D-ribo-hexopyranos-3-ulose 3-aminotransferase
   L-Glutamate + UDP-2-acetamido-2-deoxy-alpha-D-ribo-hexopyranos-3-ulose <-> 2-Oxoglutarate + UDP-2-N-acetylglucose-2,3-diamine  (cytosol)
   Genes: WP_040248056.1

52. UDP-4''-ketopentose:UDP-4-amino-4-deoxy-L-arabinose aminotransferase, EC 2.6.1.87
   L-Glutamate + UDP-4-keto-pyranose <-> 2-Oxoglutarate + Uridine 5''-diphospho-{beta}-4-deoxy-4-amino-L-arabinose  (cytosol)
   Genes: WP_040248814.1 or WP_040250227.1

53. UDP-glucuronate C-4'' decarboxylase, EC 1.1.1.305
   Nicotinamide adenine dinucleotide + UDP-D-glucuronate -> CO2 + Nicotinamide adenine dinucleotide - reduced + UDP-4-keto-pyranose  (cytosol)

54. Transport (cytoplasm to periplasm)
   Undecaprenyl phosphate-4-amino-4-deoxy-L-arabinose [cytosol] -> Undecaprenyl phosphate-4-amino-4-deoxy-L-arabinose [periplasm]

Subsystem: Lipopolysaccharide Biosynthesis / Recycling